Protein modification > phosphorylation > CK protein kinase superfamily > protein kinase (CKL)
Davidia involucrata, MapMan bin assignment (PLAZA 5.0)

Identifier: 18.4.4.1
Parent bin: Protein modification > phosphorylation > CK protein kinase superfamily

Genes assigned to this bin (11):
- Dinv04012
- Dinv14249
- Dinv22389
- Dinv27062
- Dinv29848
- Dinv30277
- Dinv34642
- Dinv36785
- Dinv37894
- Dinv41643
- Dinv42337
